Target: Maged1
Organism: Mus musculus (translated from human by orthology)
Evidence: text mining, prediction, high-throughput screens or automatic expansion of pathway diagrams; not curated as such by hand
Identifier: Q9QYH6
Protein name: Melanoma-associated antigen D1

Text-mined or predicted regulation:
Transcription factors without a cited paper, each regulates transcription of Maged1: Ctcf, Foxp1, Prdm14, Sox2 [PAZAR, DoRothEA confidence D]; Ets1 [JASPAR, PAZAR, DoRothEA confidence C]